Pathway: Starch and sucrose metabolism - Deinococcus irradiatisoli
KEGG pathway dez00500
Organism: Deinococcus irradiatisoli (Prokaryotes > Bacteria > Deinococcota > Deinococcus)
Genes are placed on KEGG's reference pathway by orthology. The organism may not use every step.
Class: Metabolism > Carbohydrate metabolism

Trehalose biosynthesis, D-glucose-1P => trehalose (module M00565, complete in this genome):
(1) D-Glucose 1-phosphate => ADP-glucose. ATP + D-Glucose 1-phosphate <=> Diphosphate + ADP-glucose (R00948, EC 2.7.7.27). Catalysed by glucose-1-phosphate adenylyltransferase: glgC (DKM44_08665).
(2) ADP-glucose => Amylose. ADP-glucose + Amylose <=> ADP + Amylose (R02421, EC 2.4.1.21). Catalysed by starch synthase: DKM44_03800.
(3) Amylose <=> Starch (R02110, EC 2.4.1.18). Catalysed by 1,4-alpha-glucan branching enzyme: DKM44_12365.
(4) Starch => Maltodextrin. Starch + n H2O <=> (n+1) Maltodextrin (R11261, EC 3.2.1.68). Catalysed by isoamylase: glgX (DKM44_04485).
(5) Maltodextrin <=> 1-alpha-D-[(1->4)-alpha-D-Glucosyl](n-1)-alpha-D-glucopyranoside (R01824, EC 5.4.99.15). Catalysed by (1->4)-alpha-D-glucan 1-alpha-D-glucosylmutase: treY (DKM44_04475).
(6) 1-alpha-D-[(1->4)-alpha-D-Glucosyl](n-1)-alpha-D-glucopyranoside => alpha,alpha-Trehalose. 1-alpha-D-[(1->4)-alpha-D-Glucosyl](n-1)-alpha-D-glucopyranoside + H2O <=> alpha,alpha-Trehalose + Maltodextrin (R11256, EC 3.2.1.141). Catalysed by maltooligosyltrehalose trehalohydrolase: treZ (DKM44_04480).

Glycogen degradation, glycogen => glucose-6P (module M00855, complete in this genome):
(1) Starch => D-Glucose 1-phosphate. Starch + Orthophosphate <=> Amylose + D-Glucose 1-phosphate (R02111, EC 2.4.1.1). Catalysed by glycogen phosphorylase: DKM44_10105; 4-alpha-glucanotransferase: malQ (DKM44_13100); pullulanase: DKM44_03115.
(2) D-Glucose 1-phosphate <=> D-Glucose 6-phosphate (R08639, EC 5.4.2.2). Catalysed by phosphoglucomutase: DKM44_10600.

Further reactions:
* D-Glucose => D-Glucose 6-phosphate. ATP + D-Glucose <=> ADP + D-Glucose 6-phosphate (R00299, EC 2.7.1.2). Catalysed by glucokinase: DKM44_00795, DKM44_03530.
* Cellobiose => D-Glucose. Cellobiose + H2O <=> 2 D-Glucose (R00306, EC 3.2.1.21). Catalysed by beta-glucosidase: DKM44_05725.
* Cellulose => Cellodextrin. Cellulose + H2O <=> Cellulose + Cellodextrin (R11307, EC 3.2.1.4). Catalysed by endoglucanase: DKM44_04100.
* Cellodextrin => Cellobiose + D-Glucose. Cellodextrin + (n-2) H2O <=> (n-2) D-Glucose + Cellobiose (R02887, EC 3.2.1.21). Catalysed by beta-glucosidase: DKM44_05725.
* Cellodextrin <=> Cellobiose (R11308, EC 3.2.1.4). Catalysed by endoglucanase: DKM44_04100.
* Starch => D-Glucose. Starch + H2O <=> D-Glucose + Starch (R01790, EC 3.2.1.3). Catalysed by glucoamylase: DKM44_02065.
* Starch <=> Dextrin + Maltose (R02112, EC 3.2.1.1, 3.2.1.133). Catalysed by cyclomaltodextrinase / maltogenic alpha-amylase / neopullulanase: DKM44_05775; maltose alpha-D-glucosyltransferase / alpha-amylase: treS (DKM44_04460).
* Maltose => D-Glucose. Maltose + H2O <=> 2 D-Glucose (R00028, EC 3.2.1.20). Catalysed by alpha-glucosidase: DKM44_05230.
* Maltose <=> alpha,alpha-Trehalose (R01557, EC 5.4.99.16). Catalysed by maltose alpha-D-glucosyltransferase / alpha-amylase: treS.
* Maltose => D-Glucose + Amylose. Amylose + n D-Glucose <=> n Maltose (R05196, EC 2.4.1.25). Catalysed by 4-alpha-glucanotransferase: malQ.
* Dextrin => D-Glucose. Dextrin + H2O <=> D-Glucose + Dextrin (R01791, EC 3.2.1.10, 3.2.1.3). Catalysed by glucoamylase: DKM44_02065; oligo-1,6-glucosidase: DKM44_01335.
* Cyclomaltodextrin => Maltodextrin. Cyclomaltodextrin + H2O <=> Maltodextrin (R03122, EC 3.2.1.54). Catalysed by cyclomaltodextrinase / maltogenic alpha-amylase / neopullulanase: DKM44_05775.
* Maltodextrin => Maltose. Maltodextrin + H2O <=> Maltose (R11262, EC 3.2.1.1, 3.2.1.133). Catalysed by cyclomaltodextrinase / maltogenic alpha-amylase / neopullulanase: DKM44_05775; maltose alpha-D-glucosyltransferase / alpha-amylase: treS.
* Sucrose => D-Glucose + D-Fructose. Sucrose + H2O <=> D-Fructose + D-Glucose (R00801, EC 3.2.1.10, 3.2.1.20). Catalysed by oligo-1,6-glucosidase: DKM44_01335; alpha-glucosidase: DKM44_05230.
* D-Fructose => D-Fructose 6-phosphate. ATP + D-Fructose <=> ADP + D-Fructose 6-phosphate (R00760, EC 2.7.1.4). Catalysed by fructokinase: DKM44_05345.
* Sucrose => D-Fructose + Amylose. Sucrose + Amylose <=> D-Fructose + Amylose (R01823, EC 2.4.1.4). Catalysed by amylosucrase: DKM44_11020.
* Isomaltose => D-Glucose. Isomaltose + H2O <=> alpha-D-Glucose + D-Glucose (R01718, EC 3.2.1.10). Catalysed by oligo-1,6-glucosidase: DKM44_01335.
* beta-D-Glucoside => D-Glucose. beta-D-Glucoside + H2O <=> D-Glucose + ROH (R03527, EC 3.2.1.21). Catalysed by beta-glucosidase: DKM44_05725.

Modules complete in this genome:
* Trehalose biosynthesis, D-glucose-1P => trehalose (M00565)
* Glycogen degradation, glycogen => glucose-6P (M00855)
* Glycogen biosynthesis, glucose-1P => glycogen/starch (M00854)
